3',5'-cyclic AMP degradation in Bombycilla garrulus

Class: Purine metabolism. Proteins placed by automatic annotation (unreviewed entries).

Sub-pathway: AMP from 3',5'-cyclic AMP
Step 1 of 1: 3',5'-cyclic-AMP phosphodiesterase (EC 3.1.4.53). Genes: Pde8b (BOMGAR_R02652, A0A7L1MRP3)
  3',5'-cyclic AMP + H2O = AMP + H(+) [RHEA:25277]

Not placed at a step:
Other members. Genes: Pde8a (BOMGAR_R12766, A0A7L1MJX1)
